A KEGG organism pathway
Organism: Shewanella zhangzhouensis (Prokaryotes > Bacteria > other Gammaproteobacteria > Shewanella)
The steps and any description are KEGG's general ones. This genome's genes are matched to them by orthology.

Reactions:
  L-Tyrosine => L-Tyrosyl-tRNA(Tyr). ATP + L-Tyrosine + tRNA(Tyr) <=> AMP + Diphosphate + L-Tyrosyl-tRNA(Tyr) (R02918, EC 6.1.1.1). Catalysed by tyrosyl-tRNA synthetase: tyrS (K0H63_04650).
  L-Alanine => L-Alanyl-tRNA. ATP + L-Alanine + tRNA(Ala) <=> AMP + Diphosphate + L-Alanyl-tRNA (R03038, EC 6.1.1.7). Catalysed by alanyl-tRNA synthetase: alaS (K0H63_05660).
  L-Arginine => L-Arginyl-tRNA(Arg). ATP + L-Arginine + tRNA(Arg) <=> AMP + Diphosphate + L-Arginyl-tRNA(Arg) (R03646, EC 6.1.1.19). Catalysed by arginyl-tRNA synthetase: argS (K0H63_02365).
  L-Asparagine => L-Asparaginyl-tRNA(Asn). ATP + L-Asparagine + tRNA(Asn) <=> AMP + Diphosphate + L-Asparaginyl-tRNA(Asn) (R03648, EC 6.1.1.22). Catalysed by asparaginyl-tRNA synthetase: asnS (K0H63_09075).
  L-Cysteine => L-Cysteinyl-tRNA(Cys). ATP + L-Cysteine + tRNA(Cys) <=> AMP + Diphosphate + L-Cysteinyl-tRNA(Cys) (R03650, EC 6.1.1.16). Catalysed by cysteinyl-tRNA synthetase: cysS (K0H63_06620).
  L-Glutamine => Glutaminyl-tRNA. ATP + L-Glutamine + tRNA(Gln) <=> AMP + Diphosphate + Glutaminyl-tRNA (R03652, EC 6.1.1.18). Catalysed by glutaminyl-tRNA synthetase: glnS (K0H63_06595).
  Glycine => Glycyl-tRNA(Gly). ATP + Glycine + tRNA(Gly) <=> AMP + Diphosphate + Glycyl-tRNA(Gly) (R03654, EC 6.1.1.14). Catalysed by glycyl-tRNA synthetase alpha chain: glyQ (K0H63_00075); glycyl-tRNA synthetase beta chain: glyS (K0H63_00070).
  L-Histidine => L-Histidyl-tRNA(His). ATP + L-Histidine + tRNA(His) <=> AMP + Diphosphate + L-Histidyl-tRNA(His) (R03655, EC 6.1.1.21). Catalysed by histidyl-tRNA synthetase: hisS (K0H63_13120).
  L-Isoleucine => L-Isoleucyl-tRNA(Ile). ATP + L-Isoleucine + tRNA(Ile) <=> AMP + Diphosphate + L-Isoleucyl-tRNA(Ile) (R03656, EC 6.1.1.5). Catalysed by isoleucyl-tRNA synthetase: ileS (K0H63_05020).
  L-Leucine => L-Leucyl-tRNA. ATP + L-Leucine + tRNA(Leu) <=> AMP + Diphosphate + L-Leucyl-tRNA (R03657, EC 6.1.1.4). Catalysed by leucyl-tRNA synthetase: leuS (K0H63_14325).
  L-Lysine => L-Lysyl-tRNA. ATP + L-Lysine + tRNA(Lys) <=> AMP + Diphosphate + L-Lysyl-tRNA (R03658, EC 6.1.1.6). Catalysed by lysyl-tRNA synthetase, class II: lysS (K0H63_15835).
  L-Methionine => L-Methionyl-tRNA. ATP + L-Methionine + tRNA(Met) <=> AMP + Diphosphate + L-Methionyl-tRNA (R03659, EC 6.1.1.10). Catalysed by methionyl-tRNA synthetase: metG (K0H63_11475).
  L-Methionyl-tRNA + 10-Formyltetrahydrofolate <=> Tetrahydrofolate + N-Formylmethionyl-tRNA (R03940, EC 2.1.2.9). Catalysed by methionyl-tRNA formyltransferase: fmt (K0H63_00155).
  L-Phenylalanine => L-Phenylalanyl-tRNA(Phe). ATP + L-Phenylalanine + tRNA(Phe) <=> AMP + Diphosphate + L-Phenylalanyl-tRNA(Phe) (R03660, EC 6.1.1.20). Catalysed by phenylalanyl-tRNA synthetase alpha chain: pheS (K0H63_10995); phenylalanyl-tRNA synthetase beta chain: pheT (K0H63_10990).
  L-Proline => L-Prolyl-tRNA(Pro). ATP + L-Proline + tRNA(Pro) <=> AMP + Diphosphate + L-Prolyl-tRNA(Pro) (R03661, EC 6.1.1.15). Catalysed by prolyl-tRNA synthetase: K0H63_06325.
  L-Serine => L-Seryl-tRNA(Ser). ATP + L-Serine + tRNA(Ser) <=> AMP + Diphosphate + L-Seryl-tRNA(Ser) (R03662, EC 6.1.1.11). Catalysed by seryl-tRNA synthetase: serS (K0H63_09935).
  L-Threonine => L-Threonyl-tRNA(Thr). ATP + L-Threonine + tRNA(Thr) <=> AMP + Diphosphate + L-Threonyl-tRNA(Thr) (R03663, EC 6.1.1.3). Catalysed by threonyl-tRNA synthetase: thrS (K0H63_09880).
  L-Tryptophan => L-Tryptophanyl-tRNA(Trp). ATP + L-Tryptophan + tRNA(Trp) <=> AMP + Diphosphate + L-Tryptophanyl-tRNA(Trp) (R03664, EC 6.1.1.2). Catalysed by tryptophanyl-tRNA synthetase: trpS (K0H63_18395).
  L-Valine => L-Valyl-tRNA(Val). ATP + L-Valine + tRNA(Val) <=> AMP + Diphosphate + L-Valyl-tRNA(Val) (R03665, EC 6.1.1.9). Catalysed by valyl-tRNA synthetase: K0H63_04340.
  L-Aspartate => L-Aspartyl-tRNA(Asp). tRNA(Asp) + L-Aspartate + ATP <=> L-Aspartyl-tRNA(Asp) + Diphosphate + AMP (R05577, EC 6.1.1.12). Catalysed by aspartyl-tRNA synthetase: aspS (K0H63_10315).
  L-Glutamate => L-Glutamyl-tRNA(Glu). tRNA(Glu) + L-Glutamate + ATP <=> L-Glutamyl-tRNA(Glu) + Diphosphate + AMP (R05578, EC 6.1.1.17). Catalysed by glutamyl-tRNA synthetase: gltX (K0H63_12365).
  L-Serine => L-Seryl-tRNA(Sec). ATP + L-Serine + tRNA(Sec) <=> AMP + Diphosphate + L-Seryl-tRNA(Sec) (R08218, EC 6.1.1.11). Catalysed by seryl-tRNA synthetase: serS.

Other genes on the map:
  K0H63_00965: tRNA-Ala [K14218]
  K0H63_01920: tRNA-Ala [K14218]
  K0H63_08205: tRNA-Ala [K14218]
  K0H63_12305: tRNA-Ala [K14218]
  K0H63_12315: tRNA-Ala [K14218]
  K0H63_12325: tRNA-Ala [K14218]
  K0H63_12335: tRNA-Ala [K14218]
  K0H63_12360: tRNA-Ala [K14218]
  K0H63_05680: tRNA-Arg [K14219]
  K0H63_05685: tRNA-Arg [K14219]
  K0H63_05690: tRNA-Arg [K14219]
  K0H63_05695: tRNA-Arg [K14219]
  K0H63_05700: tRNA-Arg [K14219]
  K0H63_05710: tRNA-Arg [K14219]
  K0H63_06635: tRNA-Arg [K14219]
  K0H63_12950: tRNA-Arg [K14219]
  K0H63_17870: tRNA-Arg [K14219]
  K0H63_10220: tRNA-Asn [K14220]
  K0H63_10225: tRNA-Asn [K14220]
  K0H63_10230: tRNA-Asn [K14220]
  K0H63_10235: tRNA-Asn [K14220]
  K0H63_10240: tRNA-Asn [K14220]
  K0H63_01310: tRNA-Asp [K14221]
  K0H63_10620: tRNA-Asp [K14221]
  K0H63_14415: tRNA-Asp [K14221]
  K0H63_19810: tRNA-Asp [K14221]
  K0H63_08640: tRNA-Cys [K14222]
  K0H63_10080: tRNA-Cys [K14222]
  K0H63_14240: tRNA-Gln [K14223]
  K0H63_14250: tRNA-Gln [K14223]
  K0H63_14255: tRNA-Gln [K14223]
  K0H63_12310: tRNA-Glu [K14224]
  K0H63_12320: tRNA-Glu [K14224]
  K0H63_12330: tRNA-Glu [K14224]
  K0H63_12340: tRNA-Glu [K14224]
  K0H63_12345: tRNA-Glu [K14224]
  K0H63_12350: tRNA-Glu [K14224]
  K0H63_12355: tRNA-Glu [K14224]
  K0H63_01010: tRNA-Gly [K14225]
  K0H63_08635: tRNA-Gly [K14225]
  K0H63_10085: tRNA-Gly [K14225]
  K0H63_16615: tRNA-Gly [K14225]
  K0H63_16620: tRNA-Gly [K14225]
  K0H63_16625: tRNA-Gly [K14225]
  K0H63_16630: tRNA-Gly [K14225]
  K0H63_16635: tRNA-Gly [K14225]
  K0H63_18995: tRNA-Gly [K14225]
  K0H63_06640: tRNA-His [K14226]
  K0H63_17865: tRNA-His [K14226]
  K0H63_00960: tRNA-Ile [K14227]
  K0H63_01915: tRNA-Ile [K14227]
  K0H63_08200: tRNA-Ile [K14227]
  K0H63_02925: tRNA-Leu [K14228]
  K0H63_05210: tRNA-Leu [K14228]
  K0H63_08645: tRNA-Leu [K14228]
  K0H63_14260: tRNA-Leu [K14228]
  K0H63_14480: tRNA-Leu [K14228]
  K0H63_14485: tRNA-Leu [K14228]
  K0H63_14490: tRNA-Leu [K14228]
  K0H63_11650: tRNA-Lys [K14229]
  K0H63_11655: tRNA-Lys [K14229]
  K0H63_11660: tRNA-Lys [K14229]
  K0H63_11665: tRNA-Lys [K14229]
  K0H63_11670: tRNA-Lys [K14229]
  K0H63_11675: tRNA-Lys [K14229]
  K0H63_11680: tRNA-Lys [K14229]
  K0H63_11685: tRNA-Lys [K14229]
  K0H63_04510: tRNA-Ile [K14230]
  K0H63_05215: tRNA-Met [K14230]
  K0H63_08560: tRNA-Met [K14230]
  K0H63_08565: tRNA-Met [K14230]
  K0H63_08570: tRNA-Met [K14230]
  K0H63_14245: tRNA-Met [K14230]
  K0H63_14265: tRNA-Met [K14230]
  K0H63_05155: tRNA-Phe [K14231]
  K0H63_14475: tRNA-Phe [K14231]
  K0H63_06630: tRNA-Pro [K14232]
  K0H63_08315: tRNA-Pro [K14232]
  K0H63_09390: tRNA-Pro [K14232]
  K0H63_17855: tRNA-Pro [K14232]
  K0H63_17860: tRNA-Pro [K14232]
  K0H63_05675: tRNA-Ser [K14233]
  K0H63_05705: tRNA-Ser [K14233]
  K0H63_08610: tRNA-Ser [K14233]
  K0H63_08615: tRNA-Ser [K14233]
  K0H63_09225: tRNA-Ser [K14233]
  K0H63_01000: tRNA-Thr [K14234]
  K0H63_01015: tRNA-Thr [K14234]
  K0H63_01940: tRNA-Thr [K14234]
  K0H63_05150: tRNA-Thr [K14234]
  K0H63_14410: tRNA-Trp [K14235]
  K0H63_01005: tRNA-Tyr [K14236]
  K0H63_10180: tRNA-Tyr [K14236]
  K0H63_10185: tRNA-Tyr [K14236]
  K0H63_10190: tRNA-Tyr [K14236]
  K0H63_00975: tRNA-Val [K14237]
  K0H63_01300: tRNA-Val [K14237]
  K0H63_01930: tRNA-Val [K14237]
  K0H63_09465: tRNA-Val [K14237]
  K0H63_09850: tRNA-Val [K14237]
  K0H63_09855: tRNA-Val [K14237]
  K0H63_14425: tRNA-Val [K14237]

The pathway described above: Aminoacyl-tRNA biosynthesis - Shewanella zhangzhouensis
KEGG pathway szh00970
Class: Genetic Information Processing > Translation
